Organism: Capsulimonas corticalis AX-7, genome GCF_003574315.2 (Other_Bacteria); 6 of 9 orthologous groups of one pathway present.

- SecA, Preprotein translocase subunit SecA (COG0653): D5261_RS21730 (WP_119322063.1, 992 aa)
- SecE, Preprotein translocase subunit SecE (COG0690): D5261_RS26850 (WP_119319078.1, 104 aa)
- SecY, Preprotein translocase subunit SecY (COG0201): D5261_RS17130 (WP_218025639.1, 463 aa)
- Srp, Signal recognition particle GTPase Srp/Ffh (COG0541): D5261_RS22515 (WP_119321917.1, 473 aa)
- FtsY, Signal recognition particle GTPase FtsY (COG0552): D5261_RS06760 (WP_119324471.1, 299 aa)
- YidC, Membrane protein insertase Oxa1/YidC/SpoIIIJ (COG0706): D5261_RS21655 (WP_119322077.1, 429 aa), D5261_RS29035 (WP_119322980.1, 368 aa)
Not found in this genome: SecB (COG1952), SecG (COG1314), Oxa1 (COG1422)

Pathway or system: Sec pathway.
